Organism: Methanothermococcus okinawensis IH1, genome GCF_000179575.2 (Euryarchaeota); 10 of 18 orthologous groups of one pathway present.

- Pgi, Glucose-6-phosphate isomerase (COG0166; EC 5.3.1.9): METOK_RS06070 (WP_013867340.1, 439 aa)
  alpha-D-glucose 6-phosphate = beta-D-fructose 6-phosphate
- RbsK, 6-phosphofructokinase, ribokinase family (COG0524; EC 2.7.1.11): METOK_RS04285 (WP_013866994.1, 317 aa)
  beta-D-fructose 6-phosphate + ATP = beta-D-fructose 1,6-bisphosphate + ADP + H(+)
- Pfk2, ADP-dependent 6-phosphofructokinase (COG4809; EC 2.7.1.146): METOK_RS06075 (WP_013867341.1, 474 aa)
  beta-D-fructose 6-phosphate + ADP = beta-D-fructose 1,6-bisphosphate + AMP + H(+)
- FbaB, Fructose bisphosphate aldolase, class IA (COG1830; EC 4.1.2.13): METOK_RS05730 (WP_013867274.1, 306 aa), METOK_RS07595 (WP_013867639.1, 272 aa)
  beta-D-fructose 1,6-bisphosphate = D-glyceraldehyde 3-phosphate + dihydroxyacetone phosphate
- TpiA, Triosephosphate isomerase (COG0149; EC 5.3.1.1): METOK_RS07590 (WP_048057956.1, 221 aa)
  D-glyceraldehyde 3-phosphate = dihydroxyacetone phosphate
- GapA, Glyceraldehyde-3-phosphate dehydrogenase (COG0057; EC 1.2.1.12): METOK_RS04505 (WP_013867038.1, 340 aa)
  D-glyceraldehyde 3-phosphate + phosphate + NAD(+) = (2R)-3-phospho-glyceroyl phosphate + NADH + H(+)
- Pgk, 3-phosphoglycerate kinase (COG0126; EC 2.7.2.3): METOK_RS07725 (WP_013867661.1, 414 aa)
  (2R)-3-phosphoglycerate + ATP = (2R)-3-phospho-glyceroyl phosphate + ADP
- ApgM, Phosphoglycerate mutase, BPG-independent, archaeal type (COG3635; EC 5.4.2.12): METOK_RS01315 (WP_013866445.1, 406 aa), METOK_RS08090 (WP_013867732.1, 433 aa)
  (2R)-2-phosphoglycerate = (2R)-3-phosphoglycerate
- Eno, Enolase (COG0148; EC 4.2.1.11): METOK_RS05105 (WP_013867154.1, 320 aa), METOK_RS05915 (WP_013867311.1, 426 aa)
  (2R)-2-phosphoglycerate = phosphoenolpyruvate + H2O
- PykF, Pyruvate kinase (COG0469; EC 2.7.1.40): METOK_RS00305 (WP_013866245.1, 323 aa), METOK_RS05840 (WP_013867296.1, 456 aa)
  pyruvate + ATP = phosphoenolpyruvate + ADP + H(+)
Not found in this genome: Glk (COG0837), Hxk (COG5026), OxdD (COG2140), PfkA (COG0205), Fba (COG0191), Fba1 (COG3588), GpmA (COG0588), GpmI (COG0696)

Pathway or system: Glycolysis.
